# Mixta gaviniae DSM 22758

Carbohydrate-active enzymes of this genome, by CAZy family (locus or protein name [GenBank protein]).
Taxonomy ID: 665914
Lineage: cellular organisms; Bacteria; Pseudomonadati; Pseudomonadota; Gammaproteobacteria; Enterobacterales; Erwiniaceae; Mixta
Glycoside Hydrolases (GH) in 54 proteins; GlycosylTransferases (GT) in 45 proteins; Polysaccharide Lyases (PL) in 2 proteins; Carbohydrate Esterases (CE) in 3 proteins; Carbohydrate-Binding Modules (CBM) in 9 proteins

GH1
  C2E15_17220 [AUX94638.1]
  C2E15_15225 [AUX94289.1]
  C2E15_08080 [AUX93040.1]
  C2E15_17125 [AUX94620.1]
  C2E15_03115 [AUX92185.1]
  C2E15_10705 [AUX93500.1]
GH1+GT4
  C2E15_05475 [AUX92579.1]
GH2
  C2E15_00615 (LacZ) [AUX91746.1]
  C2E15_10530 [AUX93471.1]
GH3
  C2E15_08405 [AUX93102.1]
  C2E15_03135 [AUX92188.1]
  C2E15_07115 [AUX92874.1]
GH4
  C2E15_19570 [AUX95046.1]
GH8
  C2E15_00925 [AUX95326.1]
GH13
  C2E15_01075 (TreC) [AUX95330.1]
  C2E15_01720 [AUX91943.1]
  C2E15_02855 (TreC) [AUX92143.1]
  C2E15_05260 (TreY) [AUX92542.1]
GH15
  C2E15_01215 [AUX91851.1]
  C2E15_07065 [AUX92865.1]
GH19
  C2E15_14970 [AUX94250.1]
GH20
  C2E15_02860 [AUX92144.1]
GH23
  C2E15_03315 [AUX92221.1]
  C2E15_17455 [AUX94683.1]
  C2E15_09105 [AUX93218.1]
  C2E15_03970 [AUX92319.1]
  C2E15_16040 [AUX94432.1]
GH23+CBM50+CBM50
  C2E15_04935 [AUX92486.1]
GH24
  C2E15_12325 [AUX93785.1]
  C2E15_11135 [AUX95453.1]
GH28
  C2E15_10610 [AUX93485.1]
GH31
  C2E15_05460 [AUX92576.1]
  C2E15_15825 [AUX94392.1]
GH32
  C2E15_19595 [AUX95051.1]
GH37
  C2E15_09145 (TreA) [AUX93226.1]
GH42
  C2E15_10895 [AUX93535.1]
GH43
  C2E15_04435 [AUX92404.1]
GH53
  C2E15_10900 [AUX93536.1]
GH73
  C2E15_08260 (FlgJ) [AUX93073.1]
  C2E15_00430 (FlgJ) [AUX91711.1]
  C2E15_03660 [AUX92277.1]
GH77
  C2E15_01695 [AUX91938.1]
GH102
  C2E15_16965 [AUX94592.1]
GH103
  C2E15_11780 [AUX93690.1]
  C2E15_13795 [AUX94045.1]
GH105
  C2E15_08375 [AUX93096.1]
GH186
  C2E15_08100 (MdoG) [AUX93044.1]
  C2E15_14385 (MdoD) [AUX94148.1]
GHnc
  C2E15_19250 [AUX94988.1]
  C2E15_08335 [AUX93088.1]
GT1
  C2E15_03080 [AUX92180.1]
GT2
  C2E15_13545 [AUX94003.1]
  C2E15_20820 [AUX95254.1]
  C2E15_12770 [AUX93864.1]
  C2E15_00915 (BcsA) [AUX91800.1]
  C2E15_13515 [AUX93997.1]
  C2E15_12855 [AUX93880.1]
  C2E15_20840 [AUX95258.1]
  C2E15_08105 [AUX93045.1]
  C2E15_10505 [AUX93466.1]
GT4
  C2E15_20830 [AUX95256.1]
  C2E15_13525 (fragment) [AUX93999.1]
  C2E15_13520 (fragment) [AUX93998.1]
  C2E15_13445 [AUX93983.1]
  C2E15_20760 [AUX95243.1]
  C2E15_13470 [AUX93988.1]
  C2E15_13465 [AUX93987.1]
  C2E15_13535 [AUX94001.1]
GT5
  C2E15_01655 [AUX91931.1]
GT9
  C2E15_14170 [AUX94107.1]
  C2E15_20785 [AUX95248.1]
  C2E15_20825 (RfaQ) [AUX95255.1]
  C2E15_20790 [AUX95249.1]
GT19
  C2E15_04805 [AUX92467.1]
GT20
  C2E15_12515 [AUX93817.1]
GT26
  C2E15_20315 [AUX95557.1]
GT28
  C2E15_04320 (MurG) [AUX92382.1]
GT30
  C2E15_20835 [AUX95257.1]
GT35
  C2E15_01690 [AUX91937.1]
  C2E15_01660 [AUX91932.1]
GT51
  C2E15_02550 [AUX95346.1]
  C2E15_04645 (MrcB) [AUX92439.1]
  C2E15_15905 [AUX94408.1]
GT56
  C2E15_20325 [AUX95168.1]
GT73
  C2E15_20795 [AUX95250.1]
GT81
  C2E15_12995 [AUX93904.1]
GT119
  C2E15_06410 [AUX95398.1]
  C2E15_04315 [AUX92381.1]
GT120
  C2E15_20320 [AUX95167.1]
GT121
  C2E15_20800 [AUX95251.1]
GT122
  C2E15_13455 [AUX93985.1]
GTnc
  C2E15_13450 [AUX93984.1]
GTnc+GT2
  C2E15_01080 [AUX91827.1]
PL9
  C2E15_14280 [AUX94129.1]
PL22
  C2E15_19430 [AUX95020.1]
CE4
  C2E15_04980 [AUX92493.1]
CE9
  C2E15_06550 [AUX92774.1]
CE11
  C2E15_04350 (LpxC) [AUX92388.1]
CBM48+GH13
  C2E15_01640 [AUX91928.1]
  C2E15_05265 (TreZ) [AUX92543.1]
  C2E15_01645 [AUX91929.1]
  C2E15_05255 (GlgX) [AUX92541.1]
CBM50
  C2E15_16725 [AUX95522.1]
  C2E15_12210 [AUX93764.1]
  C2E15_09045 [AUX93208.1]
CBM50+CBM50
  C2E15_18640 [AUX94894.1]